A KEGG organism pathway
Organism: Polaribacter haliotis (Prokaryotes > Bacteria > Bacteroidota > Polaribacter)
Genes are placed on KEGG's reference pathway by orthology. The organism may not use every step.

## Genes
  rpoB (H9I45_14920): DNA-directed RNA polymerase subunit beta [K03043; EC 2.7.7.6]
  rpoC (H9I45_14925): DNA-directed RNA polymerase subunit beta' [K03046; EC 2.7.7.6]
  H9I45_07345: DNA-directed RNA polymerase subunit alpha [K03040; EC 2.7.7.6]

The pathway described above: RNA polymerase - Polaribacter haliotis
KEGG pathway phal03020
Class: Genetic Information Processing > Transcription
